Organism: Roseiflexus castenholzii DSM 13941. Proteins placed by automatic annotation (unreviewed entries).

Sub-pathway: UDP-alpha-D-glucuronate from UDP-alpha-D-glucose
Step 1 of 1: UDP-glucose 6-dehydrogenase (EC 1.1.1.22). Genes: Rcas_3421 (A7NPH5)
  UDP-alpha-D-glucose + 2 NAD(+) + H2O = UDP-alpha-D-glucuronate + 2 NADH + 3 H(+) [RHEA:23596]

Pathway: UDP-alpha-D-glucuronate biosynthesis (nucleotide-sugar biosynthesis) in Roseiflexus castenholzii DSM 13941.
